A KEGG organism pathway
Organism: Capnocytophaga canis (Prokaryotes > Bacteria > Bacteroidota > Capnocytophaga)
Genes are placed on KEGG's reference pathway by orthology. The organism may not use every step.
Only part of this genome's gene assignments is listed here.

Reactions
- 2-Dehydro-3-deoxy-D-arabino-heptonate 7-phosphate => 3-Dehydroquinate. 2-Dehydro-3-deoxy-D-arabino-heptonate 7-phosphate <=> 3-Dehydroquinate + Orthophosphate (R03083, EC 4.2.3.4). Catalysed by 3-dehydroquinate synthase: aroB (ACF3OB_01360).

The pathway described above: Phenylalanine, tyrosine and tryptophan biosynthesis - Capnocytophaga canis
KEGG pathway cacs00400
Class: Metabolism > Amino acid metabolism
